Peptidoglycan biosynthesis in Streptomonospora salina

Class: Cell wall biogenesis. Proteins placed by automatic annotation (unreviewed entries).

Member: D-alanine--D-alanine ligase (EC 6.3.2.4). Genes: ddl (HNR25_000115, A0A841E1N0), ddl (HNR25_001171, A0A841EA77)
  2 D-alanine + ATP = D-alanyl-D-alanine + ADP + phosphate + H(+) [RHEA:11224]
Member: UDP-N-acetylmuramate dehydrogenase (EC 1.3.1.98). Genes: murB (HNR25_001677, A0A841E4H8)
  UDP-N-acetyl-alpha-D-muramate + NADP(+) = UDP-N-acetyl-3-O-(1-carboxyvinyl)-alpha-D-glucosamine + NADPH + H(+) [RHEA:12248]
Member: UDP-N-acetylmuramoyl-L-alanine--D-glutamate ligase (EC 6.3.2.9). Genes: murD (HNR25_000500, A0A841E614)
  UDP-N-acetyl-alpha-D-muramoyl-L-alanine + D-glutamate + ATP = UDP-N-acetyl-alpha-D-muramoyl-L-alanyl-D-glutamate + ADP + phosphate + H(+) [RHEA:16429]
Member: UDP-N-acetylglucosamine 1-carboxyvinyltransferase (EC 2.5.1.7). Genes: murA (HNR25_002311, A0A841EDN0)
  phosphoenolpyruvate + UDP-N-acetyl-alpha-D-glucosamine = UDP-N-acetyl-3-O-(1-carboxyvinyl)-alpha-D-glucosamine + phosphate [RHEA:18681]
Member: UDP-N-acetylmuramate--L-alanine ligase (EC 6.3.2.8). Genes: murC (HNR25_000497, A0A841E112)
  UDP-N-acetyl-alpha-D-muramate + L-alanine + ATP = UDP-N-acetyl-alpha-D-muramoyl-L-alanine + ADP + phosphate + H(+) [RHEA:23372]
Member: UDP-N-acetylmuramoyl-L-alanyl-D-glutamate--2,6-diaminopimelate ligase (EC 6.3.2.13). Genes: murE (HNR25_000503, A0A841E224)
  UDP-N-acetyl-alpha-D-muramoyl-L-alanyl-D-glutamate + meso-2,6-diaminopimelate + ATP = UDP-N-acetyl-alpha-D-muramoyl-L-alanyl-gamma-D-glutamyl-meso-2,6-diaminopimelate + ADP + phosphate + H(+) [RHEA:23676]
Member: UDP-N-acetylmuramoyl-tripeptide--D-alanyl-D-alanine ligase (EC 6.3.2.10). Genes: murF (HNR25_000502, A0A841EBB6)
  D-alanyl-D-alanine + UDP-N-acetyl-alpha-D-muramoyl-L-alanyl-gamma-D-glutamyl-meso-2,6-diaminopimelate + ATP = UDP-N-acetyl-alpha-D-muramoyl-L-alanyl-gamma-D-glutamyl-meso-2,6-diaminopimeloyl-D-alanyl-D-alanine + ADP + phosphate + H(+) [RHEA:28374]
Member: phospho-N-acetylmuramoyl-pentapeptide-transferase (EC 2.7.8.13). Genes: mraY (HNR25_000501, A0A841E879)
  UDP-N-acetyl-alpha-D-muramoyl-L-alanyl-gamma-D-glutamyl-meso-2,6-diaminopimeloyl-D-alanyl-D-alanine + di-trans,octa-cis-undecaprenyl phosphate = di-trans,octa-cis-undecaprenyl diphospho-N-acetyl-alpha-D-muramoyl-L-alanyl-D-glutamyl-meso-2,6-diaminopimeloyl-D-alanyl-D-alanine + UMP [RHEA:28386]
Member: undecaprenyldiphospho-muramoylpentapeptide beta-N-acetylglucosaminyltransferase (EC 2.4.1.227). Genes: murG (HNR25_000498, A0A841DZ50), murG (HNR25_001144, A0A841E8G3)
  di-trans,octa-cis-undecaprenyl diphospho-N-acetyl-alpha-D-muramoyl-L-alanyl-D-glutamyl-meso-2,6-diaminopimeloyl-D-alanyl-D-alanine + UDP-N-acetyl-alpha-D-glucosamine = di-trans,octa-cis-undecaprenyl diphospho-[N-acetyl-alpha-D-glucosaminyl-(1->4)]-N-acetyl-alpha-D-muramoyl-L-alanyl-D-glutamyl-meso-2,6-diaminopimeloyl-D-alanyl-D-alanine + UDP + H(+) [RHEA:31227]
Member: lipid II isoglutaminyl synthase (glutamine-hydrolyzing) (EC 6.3.5.13); glutaminase (EC 3.5.1.2). Genes: gatD (HNR25_002869, A0A841EDW6)
  beta-D-GlcNAc-(1->4)-Mur2Ac(oyl-L-Ala-gamma-D-Glu-L-Lys-D-Ala-D-Ala)-di-trans,octa-cis-undecaprenyl diphosphate + L-glutamine + ATP + H2O = beta-D-GlcNAc-(1->4)-Mur2Ac(oyl-L-Ala-D-isoglutaminyl-L-Lys-D-Ala-D-Ala)-di-trans,octa-cis-undecaprenyl diphosphate + L-glutamate + ADP + phosphate + H(+) [RHEA:57928]
  L-glutamine + H2O = L-glutamate + NH4(+) [RHEA:15889]
Member: lipid II isoglutaminyl synthase (glutamine-hydrolyzing) (EC 6.3.5.13). Genes: murT (HNR25_002868, A0A841E5H3)
  beta-D-GlcNAc-(1->4)-Mur2Ac(oyl-L-Ala-gamma-D-Glu-L-Lys-D-Ala-D-Ala)-di-trans,octa-cis-undecaprenyl diphosphate + L-glutamine + ATP + H2O = beta-D-GlcNAc-(1->4)-Mur2Ac(oyl-L-Ala-D-isoglutaminyl-L-Lys-D-Ala-D-Ala)-di-trans,octa-cis-undecaprenyl diphosphate + L-glutamate + ADP + phosphate + H(+) [RHEA:57928]
  beta-D-GlcNAc-(1->4)-Mur2Ac(oyl-L-Ala-gamma-D-O-P-Glu-L-Lys-D-Ala-D-Ala)-di-trans,octa-cis-undecaprenyl diphosphate + NH4(+) = beta-D-GlcNAc-(1->4)-Mur2Ac(oyl-L-Ala-D-isoglutaminyl-L-Lys-D-Ala-D-Ala)-di-trans,octa-cis-undecaprenyl diphosphate + phosphate + H(+) [RHEA:57932]
  beta-D-GlcNAc-(1->4)-Mur2Ac(oyl-L-Ala-gamma-D-Glu-L-Lys-D-Ala-D-Ala)-di-trans,octa-cis-undecaprenyl diphosphate + ATP = beta-D-GlcNAc-(1->4)-Mur2Ac(oyl-L-Ala-gamma-D-O-P-Glu-L-Lys-D-Ala-D-Ala)-di-trans,octa-cis-undecaprenyl diphosphate + ADP [RHEA:59488]
Other members. Genes: HNR25_000597 (A0A841E1C2), HNR25_002354 (A0A841EC07), HNR25_002091 (A0A841ECZ9), HNR25_001572 (A0A841EEG5)
